Organism: Apilactobacillus bombintestini. Proteins placed by automatic annotation (unreviewed entries).

Other members. Genes: efp (D7I45_03465, A0A387ARP6)

Pathway: polypeptide chain elongation (protein biosynthesis) in Apilactobacillus bombintestini.
